A KEGG organism pathway
Organism: Nitrosopumilus sp. K4 (Prokaryotes > Archaea > Nitrososphaerota > Nitrosopumilus)
The steps and any description are KEGG's general ones. This genome's genes are matched to them by orthology.

## Genes
- NsoK4_02765: 16S ribosomal RNA [K01977]
- NsoK4_02770: 23S ribosomal RNA [K01980]
- NsoK4_00735: 30S ribosomal protein S3ae [K02984]
- NsoK4_03830: 30S ribosomal protein S4e [K02987]
- NsoK4_08765: 30S ribosomal protein S6e [K02991]
- NsoK4_05775: 30S ribosomal protein S8e [K02995]
- NsoK4_01110: hypothetical protein [K02962]
- NsoK4_00135: 30S ribosomal protein S19e [K02966]
- NsoK4_03170: MarR family transcriptional regulator [K02975]
- NsoK4_03260: 30S ribosomal protein S26e [K02976]
- NsoK4_08435: 30S ribosomal protein S27e [K02978]
- NsoK4_05680: 30S ribosomal protein S27ae [K02977]
- NsoK4_07790: 30S ribosomal protein S28e [K02979]
- NsoK4_01320: 30S ribosomal protein S30e [K02983]
- NsoK4_07190: 30S ribosomal protein S2 [K02967]
- NsoK4_03860: 30S ribosomal protein S3 [K02982]
- NsoK4_07140: 30S ribosomal protein S4 [K02986]
- NsoK4_06555: 30S ribosomal protein S5 [K02988]
- NsoK4_06980: 30S ribosomal protein S7 [K02992]
- NsoK4_03815: 30S ribosomal protein S8 [K02994]
- rpsI (NsoK4_06290): 30S ribosomal protein S9 [K02996]
- NsoK4_02675: 30S ribosomal protein S10 [K02946]
- NsoK4_01035: 30S ribosomal protein S11 [K02948]
- NsoK4_06985: 30S ribosomal protein S12 [K02950]
- NsoK4_07135: 30S ribosomal protein S13 [K02952]
- NsoK4_03820: 30S ribosomal protein S14 [K02954]
- NsoK4_00755: 30S ribosomal protein S15 [K02956]
- NsoK4_03845: 30S ribosomal protein S17 [K02961]
- NsoK4_03870: 30S ribosomal protein S19 [K02965]
- NsoK4_03880: 50S ribosomal protein L4 [K02930]
- NsoK4_07795: 50S ribosomal protein L7ae [K02936]
- NsoK4_06160: 50S ribosomal protein L16 [K02866]
- NsoK4_01745: 50S ribosomal protein L15e [K02877]
- NsoK4_06280: 50S ribosomal protein L18e [K02883]
- NsoK4_06600: 50S ribosomal protein L19e [K02885]
- NsoK4_01340: 50S ribosomal protein L21 [K02889]
- NsoK4_07785: 50S ribosomal protein L24e [K02896]
- NsoK4_06995: ribosomal L7Ae/L30e/S12e/Gadd45 family protein [K02908]
- NsoK4_06595: 50S ribosomal protein L32e [K02912]
- NsoK4_07825: 50S ribosomal protein L37e [K02922]
- NsoK4_06235: 50S ribosomal protein L37 [K02921]
- NsoK4_01655: 50S ribosomal protein L39e [K02924]
- NsoK4_02150: 50S ribosomal protein L40e [K02927]
- NsoK4_08430: 50S ribosomal protein L44e [K02929]
- NsoK4_06685: 50S ribosomal protein L1 [K02863]
- NsoK4_08615: 50S ribosomal protein L2 [K02886]
- NsoK4_03885: 50S ribosomal protein L3 [K02906]
- NsoK4_03825: 50S ribosomal protein L5 [K02931]
- NsoK4_03810: 50S ribosomal protein L6 [K02933]
- NsoK4_06690: 50S ribosomal protein L10 [K02864]
- NsoK4_06625: 50S ribosomal protein L11 [K02867]
- NsoK4_06835: 50S ribosomal protein P1 [K02869]
- NsoK4_06285: 50S ribosomal protein L13 [K02871]
- NsoK4_03840: 50S ribosomal protein L14 [K02874]
- NsoK4_06545: uL15 family ribosomal protein [K02876]
- NsoK4_06560: 50S ribosomal protein L18 [K02881]
- NsoK4_03865: 50S ribosomal protein L22 [K02890]
- NsoK4_03875: 50S ribosomal protein L23 [K02892]
- rplX (NsoK4_03835): 50S ribosomal protein L24 [K02895]
- rpmC (NsoK4_03855): 50S ribosomal protein L29 [K02904]
- NsoK4_06550: 50S ribosomal protein L30 [K02907]

Name of this pathway: Ribosome - Nitrosopumilus sp. K4
KEGG pathway nip03010
Class: Genetic Information Processing > Translation
